Organism: Chenopodium quinoa
Source: MapMan bin assignment (MapMan store resource 546)

Genes assigned to this bin (2):
- aur62020701-ra
- aur62028023-ra

MapMan bin: Protein biosynthesis > organelle machinery > mitochondrial ribosome biogenesis > small ribosomal subunit proteome > component uS2m
Identifier: 17.6.1.3.1
Parent bin: Protein biosynthesis > organelle machinery > mitochondrial ribosome biogenesis > small ribosomal subunit proteome
